Mismatch repair - Vibrio campbellii ATCC BAA-1116
KEGG pathway vca03430
Organism: Vibrio campbellii ATCC BAA-1116 (Prokaryotes > Bacteria > other Gammaproteobacteria > Vibrio)
The steps and any description are KEGG's general ones. This genome's genes are matched to them by orthology.
Class: Genetic Information Processing > Replication and repair

DNA mismatch repair (MMR) is a highly conserved biological pathway that plays a key role in maintaining genomic stability. MMR corrects DNA mismatches generated during DNA replication, thereby preventing mutations from becoming permanent in dividing cells. MMR also suppresses homologous recombination and was recently shown to play a role in DNA damage signaling. Defects in MMR are associated with genome-wide instability, predisposition to certain types of cancer including HNPCC, resistance to certain chemotherapeutic agents, and abnormalities in meiosis and sterility in mammalian systems. The Escherichia coli MMR pathway has been extensively studied and is well characterized. In E. coli, the mismatch-activated MutS-MutL-ATP complex licenses MutH to incise the nearest unmethylated GATC sequence. UvrD and an exonuclease generate a gap. This gap is filled by pol III and DNA ligase. The GATC sites are then methylated by Dam. Several human MMR proteins have been identified based on their homology to E. coli MMR proteins. These include human homologs of MutS and MutL. Although E. coli MutS and MutL proteins are homodimers, human MutS and MutL homologs are heterodimers. The role of hemimethylated dGATC sites as a signal for strand discrimination is not conserved from E. coli to human. Human MMR is presumed to be nick-directed in vivo, and is thought to discriminate daughter and template strands using a strand-specific nick.

Genes
M892_13530: DNA mismatch repair protein MutS [K03555]
M892_12130: DNA mismatch repair protein MutL [K03572]
M892_08075: DNA mismatch repair protein [K03573]
uvrD (M892_10970): DNA-dependent helicase [K03657; EC 5.6.2.4]
sbcB (M892_02705): exonuclease I [K01141; EC 3.1.11.1]
M892_07545: exodeoxyribonuclease VII large subunit [K03601; EC 3.1.11.6]
M892_07070: exodeoxyribonuclease VII small subunit [K03602; EC 3.1.11.6]
M892_08115: ssDNA exonuclease RecJ [K07462; EC 3.1.-.-]
M892_12685: single-stranded DNA-binding protein [K03111]
dnaE (M892_14965): DNA polymerase III subunit alpha [K02337; EC 2.7.7.7]
M892_10535: DNA polymerase III subunit beta [K02338; EC 2.7.7.7]
M892_15610: DNA polymerase III subunit gamma/tau [K02343; EC 2.7.7.7]
M892_06865: DNA polymerase III subunit delta [K02340; EC 2.7.7.7]
M892_16450: DNA polymerase III subunit delta' [K02341; EC 2.7.7.7]
M892_01145: DNA polymerase III subunit epsilon [K02342; EC 2.7.7.7]
M892_01825: 3'-5' exonuclease [K02342; EC 2.7.7.7]
M892_03755: DNA polymerase III subunit epsilon [K02342; EC 2.7.7.7]
M892_11770: DNA polymerase III subunit epsilon [K02342; EC 2.7.7.7]
M892_15020: DNA polymerase III subunit epsilon [K02342; EC 2.7.7.7]
M892_16785: DNA polymerase III subunit alpha [K02342; EC 2.7.7.7]
M892_13010: DNA polymerase III subunit chi [K02339; EC 2.7.7.7]
M892_14180: DNA polymerase III subunit psi [K02344; EC 2.7.7.7]
M892_12500: DNA adenine methylase [K06223; EC 2.1.1.72]
